One subsystem of EMBL GEMs Cryobacterium flavum CGMCC 1 11215, a genome-scale metabolic model of Cryobacterium flavum CGMCC 1 11215: 15 reactions and 15 genes.
The model file names no subsystems; reactions are grouped by the subsystem or pathway that their identifiers have in BiGG, VMH, KEGG or MetaCyc, so a group may be only a fragment of its pathway.

1. Phosphoribosylpyrophosphate synthetase, EC 2.7.6.1
   ATP + Alpha-D-Ribose 5-phosphate <=> AMP + H+ + 5-Phospho-alpha-D-ribose 1-diphosphate  (cytosol)
   Genes: WP_092340644.1

2. ATP phosphoribosyltransferase, EC 2.4.2.17
   ATP + 5-Phospho-alpha-D-ribose 1-diphosphate => Diphosphate + 1-(5-Phosphoribosyl)-ATP  (cytosol)
   Genes: WP_092340074.1

3. Phosphoribosyl-ATP pyrophosphatase, EC 3.6.1.31
   H2O + 1-(5-Phosphoribosyl)-ATP => H+ + Diphosphate + 1-(5-Phosphoribosyl)-AMP  (cytosol)
   Genes: WP_092340073.1 or WP_092340076.1

4. Phosphoribosyl-AMP cyclohydrolase, EC 3.5.4.19
   H2O + 1-(5-Phosphoribosyl)-AMP => 1-(5-Phosphoribosyl)-5-[(5-phosphoribosylamino)methylideneamino]imidazole-4-carboxamide  (cytosol)
   Genes: WP_092340076.1

5. 1-(5-phosphoribosyl)-5-[(5-phosphoribosylamino)methylideneamino)imidazole-4-carboxamide isomerase, EC 5.3.1.16
   1-(5-Phosphoribosyl)-5-[(5-phosphoribosylamino)methylideneamino]imidazole-4-carboxamide <=> 5-[(5-phospho-1-deoxyribulos-1-ylamino)methylideneamino]-1-(5-phosphoribosyl)imidazole-4-carboxamide  (cytosol)
   Genes: WP_092341049.1

6. Imidazole-glycerol-3-phosphate synthase, EC 4.1.3.-
   L-Glutamine + 5-[(5-phospho-1-deoxyribulos-1-ylamino)methylideneamino]-1-(5-phosphoribosyl)imidazole-4-carboxamide => 5-Amino-1-(5-Phospho-D-ribosyl)imidazole-4-carboxamide + D-erythro-1-(Imidazol-4-yl)glycerol 3-phosphate + L-Glutamate + H+  (cytosol)
   Genes: WP_092340075.1

7. Imidazoleglycerol-phosphate dehydratase, EC 4.2.1.19
   D-erythro-1-(Imidazol-4-yl)glycerol 3-phosphate => H2O + 3-(Imidazol-4-yl)-2-oxopropyl phosphate  (cytosol)
   Genes: WP_092341047.1

8. Histidinol-phosphate transaminase, EC 2.6.1.9
   L-Glutamate + 3-(Imidazol-4-yl)-2-oxopropyl phosphate => 2-Oxoglutarate + L-Histidinol phosphate  (cytosol)
   Genes: WP_092338318.1 or WP_092341046.1

9. Histidinol-phosphatase, EC 3.1.3.15
   H2O + L-Histidinol phosphate => L-Histidinol + Phosphate  (cytosol)
   Genes: WP_092341390.1

10. Histidinol dehydrogenase, EC 1.1.1.23
   H2O + L-Histidinol + 2 Nicotinamide adenine dinucleotide => 3 H+ + L-Histidine + 2 Nicotinamide adenine dinucleotide - reduced  (cytosol)
   Genes: WP_092339775.1

11. Histidase r, EC 4.3.1.3
   L-Histidine => Ammonium + Urocanate  (cytosol)
   Genes: WP_092338029.1

12. Urocanase, EC 4.2.1.49
   H2O + Urocanate => 4-Imidazolone-5-propanoate  (cytosol)
   Genes: WP_092340835.1

13. Imidazolonepropionase, EC 3.5.2.7
   H2O + 4-Imidazolone-5-propanoate => H+ + N-Formimidoyl-L-glutamate  (cytosol)
   Genes: WP_092340832.1

14. FORGLUIH, EC 3.5.3.13
   2 H+ + H2O + N-Formimidoyl-L-glutamate => Ammonia + N-Formyl-L-glutamate  (cytosol)
   Genes: WP_092340833.1

15. N-Formyl-L-glutamate amidohydrolase, EC 3.5.1.68
   H2O + N-Formyl-L-glutamate => Formate + L-Glutamate + 2 H+  (cytosol)

Subsystem: Histidine metabolism